One subsystem of EMBL GEMs Friedmanniella sagamiharensis DSM 21743, a genome-scale metabolic model of Friedmanniella sagamiharensis DSM 21743: 9 reactions.
The model file names no subsystems; reactions are grouped by the subsystem or pathway that their identifiers have in BiGG, VMH, KEGG or MetaCyc, so a group may be only a fragment of its pathway.

- 3 H+ + (S)-Methylmalonyl-CoA + 2 NADPH + Arachidic acid → CO2 + CoA + H2O + 2 NADP+ + Methyl behenic acid in the cytosol. FASm220, no gene assigned.
- 3 H+ + (S)-Methylmalonyl-CoA + 2 NADPH + Methyl behenic acid → CO2 + CoA + H2O + 2 NADP+ + Dimethyl lignoceric acid in the cytosol. FASm240, no gene assigned.
- 3 H+ + (S)-Methylmalonyl-CoA + 2 NADPH + Dimethyl lignoceric acid → CO2 + CoA + H2O + 2 NADP+ + Tri-methyl hexacosanoate in the cytosol. FASm260, no gene assigned.
- 3 H+ + (S)-Methylmalonyl-CoA + 2 NADPH + Tri-methyl hexacosanoate → CO2 + CoA + H2O + 2 NADP+ + Tetra-methyl octacosanoate in the cytosol. FASm280, no gene assigned.
- 2 H+ + 2 Tetra-methyl octacosanoate + Phthiocerol A → 2 H2O + Phthiocerol dimycocerosate A (Mtb) in the cytosol. PDIMAS, no gene assigned.
- 14 H+ + 2 Malonyl-CoA + 2 (S)-Methylmalonyl-CoA + 10 NADPH + Eicosanoyl-ACP (n-C20:0) → 2 CO2 + 4 CoA + 5 H2O + 10 NADP+ + Phthiocerol precursor bound ACP in the cytosol. PREPTHS, no gene assigned.
- H2O + Phthiocerol precursor bound ACP → Acyl carrier protein + H+ + Phthiocerol precursor in the cytosol. PREPHACPH, no gene assigned.
- H+ + Phthiocerol precursor → CO2 + Phthiodolone in the cytosol. PHTHDLS, no gene assigned.
- S-Adenosyl-L-methionine + NADPH + Phthiodolone → S-Adenosyl-L-homocysteine + NADP+ + Phthiocerol A in the cytosol. PHTHS, no gene assigned.

Subsystem: Membrane Metabolism